# Phenazine biosynthesis - Stakelama saccharophila
KEGG pathway ssaa00405
Organism: Stakelama saccharophila (Prokaryotes > Bacteria > Alphaproteobacteria > Stakelama)
Projected from a reference pathway through KEGG orthologs, so not all of it need apply to this organism.
Only part of this genome's gene assignments is listed here.
Class: Metabolism > Biosynthesis of other secondary metabolites

Reactions
- Chorismate => Anthranilate. Chorismate + L-Glutamine <=> Anthranilate + Pyruvate + L-Glutamate (R00986, EC 4.1.3.27). Catalysed by anthranilate synthase component I: trpE (RPR59_08865); anthranilate synthase component II: RPR59_08875.
